A KEGG organism pathway
Organism: Rugamonas sp. DEMB1 (Prokaryotes > Bacteria > Betaproteobacteria > Rugamonas)
Genes are placed on KEGG's reference pathway by orthology. The organism may not use every step.

Reaction sequence 1 (genes listed for only part of it):
Step 1: L-Tyrosine <=> 3-(4-Hydroxyphenyl)pyruvate. L-Tyrosine + 2-Oxoglutarate <=> 3-(4-Hydroxyphenyl)pyruvate + L-Glutamate (R00734, EC 2.6.1.57, 2.6.1.9). Catalysed by histidinol-phosphate aminotransferase: hisC (QC826_26475), hisC (QC826_30180); aromatic-amino-acid transaminase: QC826_07485, QC826_17595.
Step 2: 3-(4-Hydroxyphenyl)pyruvate => Homogentisate. 3-(4-Hydroxyphenyl)pyruvate + Oxygen <=> Homogentisate + CO2 (R02521, EC 1.13.11.27). Catalysed by 4-hydroxyphenylpyruvate dioxygenase: hppD (QC826_17600).
Step 3: Homogentisate => 4-Maleylacetoacetate. Reaction R02519. No gene is listed for this step.
Step 4: 4-Maleylacetoacetate <=> 4-Fumarylacetoacetate (R03181, EC 5.2.1.2). Catalysed by maleylacetoacetate isomerase: maiA (QC826_07740).
Step 5: 4-Fumarylacetoacetate => Acetoacetate + Fumarate. Acetoacetate + Fumarate <=> 4-Fumarylacetoacetate + H2O (R01364, EC 3.7.1.2). Catalysed by fumarylacetoacetate (FAA) hydrolase: QC826_05285, QC826_07735.

Further reactions:
- 3-Fumarylpyruvate => Pyruvate + Fumarate. 3-Fumarylpyruvate + H2O <=> Fumarate + Pyruvate (R01085, EC 3.7.1.20). Catalysed by fumarylpyruvate hydrolase: QC826_06990.
- Succinate semialdehyde => Succinate. Succinate semialdehyde + NAD+ + H2O <=> Succinate + NADH + H+ (R00713, EC 1.2.1.16). Catalysed by succinate-semialdehyde dehydrogenase / glutarate-semialdehyde dehydrogenase: gabD (QC826_01320).
- Succinate semialdehyde => Succinate. Succinate semialdehyde + NADP+ + H2O <=> Succinate + NADPH + H+ (R00714, EC 1.2.1.16, 1.2.1.79). Catalysed by succinate-semialdehyde dehydrogenase / glutarate-semialdehyde dehydrogenase: gabD.
- 3,4-Dihydroxyphenylethyleneglycol <=> 3,4-Dihydroxymandelaldehyde. 3,4-Dihydroxyphenylethyleneglycol + NAD+ <=> 3,4-Dihydroxymandelaldehyde + NADH + H+ (R04880, EC 1.1.1.1). Catalysed by S-(hydroxymethyl)glutathione dehydrogenase / alcohol dehydrogenase: QC826_24670; alcohol dehydrogenase, propanol-preferring: QC826_09550, QC826_11885.

This pathway is Tyrosine metabolism - Rugamonas sp. DEMB1.
KEGG pathway rug00350
Class: Metabolism > Amino acid metabolism
